Tyrosine metabolism in Paraburkholderia fungorum
Subsystem of Paraburkholderia_fungorum_MAG_01_testmultiplegenomes (TheMEMOLab/SalmonMicrobialGenomeAtlas_SMGA), a genome-scale metabolic model of Paraburkholderia fungorum. It holds 6 reactions and 11 genes.

- 4-fumarylacetoacetate(2-) + H2O -> Acetoacetate + Fumarate + H+ in the cytosol. Fumarylacetoacetase (EC 3.7.1.2), encoded by Paraburkholderia_fungorum_MAG_01__testmultiplegenomes.RAST.CDS.2337 or Paraburkholderia_fungorum_MAG_01__testmultiplegenomes.RAST.CDS.340 or Paraburkholderia_fungorum_MAG_01__testmultiplegenomes.RAST.CDS.2430.
- L-Arogenate + NAD+ <-> CO2 + NADH + L-tyrosine in the cytosol. Arogenate dehydrogenase (NAD+), encoded by Paraburkholderia_fungorum_MAG_01__testmultiplegenomes.RAST.CDS.1205.
- 2-Oxoglutarate + L-tyrosine <-> 3-(4-hydroxyphenyl)pyruvate + L-glutamate in the cytosol. Tyrosine Transaminase (EC 2.6.1.1, 2.6.1.5, 2.6.1.57), encoded by Paraburkholderia_fungorum_MAG_01__testmultiplegenomes.RAST.CDS.1555 or (Paraburkholderia_fungorum_MAG_01__testmultiplegenomes.RAST.CDS.1204 and (Paraburkholderia_fungorum_MAG_01__testmultiplegenomes.RAST.CDS.2331 or Paraburkholderia_fungorum_MAG_01__testmultiplegenomes.RAST.CDS.1701)).
- 3-(4-hydroxyphenyl)pyruvate + O2 -> CO2 + homogentisate in the cytosol. 4-Hydroxyphenylpyruvate:Oxygen Oxidoreductase (EC 1.13.11.27), encoded by Paraburkholderia_fungorum_MAG_01__testmultiplegenomes.RAST.CDS.836 or Paraburkholderia_fungorum_MAG_01__testmultiplegenomes.RAST.CDS.1856.
- NAD+ + Prephenate -> 3-(4-hydroxyphenyl)pyruvate + CO2 + NADH in the cytosol. prephenate dehydrogenase (EC 1.3.1.12), encoded by Paraburkholderia_fungorum_MAG_01__testmultiplegenomes.RAST.CDS.1205 or Paraburkholderia_fungorum_MAG_01__testmultiplegenomes.RAST.CDS.1206.
- NADP+ + Prephenate -> 3-(4-hydroxyphenyl)pyruvate + CO2 + NADPH in the cytosol. PrephenateNADP+ oxidoreductase(decarboxylating) (EC 1.3.1.13), encoded by Paraburkholderia_fungorum_MAG_01__testmultiplegenomes.RAST.CDS.1205.